Pathway: Aminoacyl-tRNA biosynthesis - Rickettsia akari
KEGG pathway rak00970
Organism: Rickettsia akari (Prokaryotes > Bacteria > Alphaproteobacteria > Rickettsia)
The steps and any description are KEGG's general ones. This genome's genes are matched to them by orthology.
Class: Genetic Information Processing > Translation

[Reactions]
- L-Asparaginyl-tRNA(Asn) => L-Aspartyl-tRNA(Asn). L-Asparaginyl-tRNA(Asn) + L-Glutamate + Orthophosphate + ADP <=> L-Aspartyl-tRNA(Asn) + L-Glutamine + ATP + H2O (R04212, EC 6.3.5.6). Catalysed by aspartyl-tRNA(Asn)/glutamyl-tRNA(Gln) amidotransferase subunit A: gatA (A1C_01075); aspartyl-tRNA(Asn)/glutamyl-tRNA(Gln) amidotransferase subunit B: gatB (A1C_01070); aspartyl-tRNA(Asn)/glutamyl-tRNA(Gln) amidotransferase subunit C: gatC (A1C_01080).
- Glutaminyl-tRNA => L-Glutamyl-tRNA(Gln). Glutaminyl-tRNA + L-Glutamate + Orthophosphate + ADP <=> L-Glutamyl-tRNA(Gln) + L-Glutamine + ATP + H2O (R03905, EC 6.3.5.7). Catalysed by aspartyl-tRNA(Asn)/glutamyl-tRNA(Gln) amidotransferase subunit A: gatA; aspartyl-tRNA(Asn)/glutamyl-tRNA(Gln) amidotransferase subunit B: gatB; aspartyl-tRNA(Asn)/glutamyl-tRNA(Gln) amidotransferase subunit C: gatC.
- L-Glutamate => L-Glutamyl-tRNA(Glu). tRNA(Glu) + L-Glutamate + ATP <=> L-Glutamyl-tRNA(Glu) + Diphosphate + AMP (R05578, EC 6.1.1.17). Catalysed by glutamyl-tRNA synthetase: gltX (A1C_02435), gltX (A1C_04895).

[Other genes on the map]
- A1C_t06919: tRNA-Ala [K14218]
- A1C_t06925: tRNA-Ala [K14218]
- A1C_t06911: tRNA-Arg [K14219]
- A1C_t06923: tRNA-Arg [K14219]
- A1C_t06947: tRNA-Arg [K14219]
- A1C_t06901: tRNA-Asn [K14220]
- A1C_t06909: tRNA-Asp [K14221]
- A1C_t06903: tRNA-Cys [K14222]
- A1C_t06915: tRNA-Gln [K14223]
- A1C_t06887: tRNA-Glu [K14224]
- A1C_t06929: tRNA-Gly [K14225]
- A1C_t06933: tRNA-Gly [K14225]
- A1C_t06939: tRNA-His [K14226]
- A1C_t06907: tRNA-Ile [K14227]
- A1C_t06927: tRNA-Leu [K14228]
- A1C_t06937: tRNA-Leu [K14228]
- A1C_t06905: tRNA-Lys [K14229]
- A1C_t06893: tRNA-Met [K14230]
- A1C_t06899: tRNA-Met [K14230]
- A1C_t06943: tRNA-Met [K14230]
- A1C_t06889: tRNA-Phe [K14231]
- A1C_t06945: tRNA-Pro [K14232]
- A1C_t06913: tRNA-Ser [K14233]
- A1C_t06917: tRNA-Ser [K14233]
- A1C_t06941: tRNA-Ser [K14233]
- A1C_t06891: tRNA-Thr [K14234]
- A1C_t06897: tRNA-Thr [K14234]
- A1C_t06951: tRNA-Thr [K14234]
- A1C_t06895: tRNA-Trp [K14235]
- A1C_t06935: tRNA-Tyr [K14236]
- A1C_t06921: tRNA-Val [K14237]
- A1C_t06931: tRNA-Val [K14237]
